CDP-diacylglycerol biosynthesis in Ramlibacter pinisoli

Class: Phospholipid metabolism. Proteins placed by automatic annotation (unreviewed entries).

Sub-pathway: CDP-diacylglycerol from sn-glycerol 3-phosphate
Step 3 of 3: phosphatidate cytidylyltransferase (EC 2.7.7.41). Genes: GON04_17495 (A0A6N8IZ84)
  a 1,2-diacyl-sn-glycero-3-phosphate + CTP + H(+) = a CDP-1,2-diacyl-sn-glycerol + diphosphate [RHEA:16229]
